LPS core biosynthesis in Brenneria goodwinii

Class: Bacterial outer membrane biogenesis. Proteins placed by automatic annotation (unreviewed entries).

Member: ADP-glyceromanno-heptose 6-epimerase (EC 5.1.3.20). Genes: hldD (BN1221_01810c, A0A0G4JTY5)
  ADP-D-glycero-beta-D-manno-heptose = ADP-L-glycero-beta-D-manno-heptose [RHEA:17577]
Member: D-glycero-beta-D-manno-heptose 1-phosphate adenylyltransferase (EC 2.7.7.70); D-glycero-beta-D-manno-heptose-7-phosphate kinase (EC 2.7.1.167). Genes: hldE (BN1221_02605, A0A0G4JW64)
  D-glycero-beta-D-manno-heptose 1-phosphate + ATP + H(+) = ADP-D-glycero-beta-D-manno-heptose + diphosphate [RHEA:27465]
  D-glycero-beta-D-manno-heptose 7-phosphate + ATP = D-glycero-beta-D-manno-heptose 1,7-bisphosphate + ADP + H(+) [RHEA:27473]
Member: lipid IVA 3-deoxy-D-manno-octulosonic acid transferase (EC 2.4.99.12); (Kdo)-lipid IVA 3-deoxy-D-manno-octulosonic acid transferase (EC 2.4.99.13). Genes: BN1221_01797c (A0A0G4JTT4)
  lipid IVA (E. coli) + CMP-3-deoxy-beta-D-manno-octulosonate = alpha-Kdo-(2->6)-lipid IVA (E. coli) + CMP + H(+) [RHEA:28066]
  alpha-Kdo-(2->6)-lipid IVA (E. coli) + CMP-3-deoxy-beta-D-manno-octulosonate = alpha-Kdo-(2->4)-alpha-Kdo-(2->6)-lipid IVA (E. coli) + CMP + H(+) [RHEA:28062]
Other members. Genes: BN1221_01803c (A0A0G4JTU5)
